Organism: Thomasclavelia ramosa DSM 1402. Proteins placed by automatic annotation (unreviewed entries).

Sub-pathway: isocitrate from oxaloacetate
Step 1 of 2: citrate synthase (unknown stereospecificity) (EC 2.3.3.16); citrate (Si)-synthase (EC 2.3.3.1). Genes: CLORAM_02008 (B0N5U4)
  oxaloacetate + acetyl-CoA + H2O = citrate + CoA + H(+) [RHEA:16845]

Not placed at a step:
Other members. Genes: CLORAM_02981 (B0N5X6)

Pathway: tricarboxylic acid cycle (carbohydrate metabolism) in Thomasclavelia ramosa DSM 1402.
